Coenzyme F0 biosynthesis in Rubrobacter radiotolerans

Class: Cofactor biosynthesis. Proteins placed by automatic annotation (unreviewed entries).

Member: 5-amino-6-(D-ribitylamino)uracil--L-tyrosine 4-hydroxyphenyl transferase (EC 2.5.1.147); 7,8-didemethyl-8-hydroxy-5-deazariboflavin synthase (EC 4.3.1.32). Genes: RradSPS_0884 (A0A023X129)
  5-amino-6-(D-ribitylamino)uracil + L-tyrosine + S-adenosyl-L-methionine = 5-amino-5-(4-hydroxybenzyl)-6-(D-ribitylimino)-5,6-dihydrouracil + 2-iminoacetate + 5'-deoxyadenosine + L-methionine + H(+) [RHEA:55200]
  5-amino-5-(4-hydroxybenzyl)-6-(D-ribitylimino)-5,6-dihydrouracil + S-adenosyl-L-methionine = 7,8-didemethyl-8-hydroxy-5-deazariboflavin + 5'-deoxyadenosine + L-methionine + NH4(+) + H(+) [RHEA:55204]
